KBase model GCF_000021805.1: Naphthalene degradation
Organism: Rippkaea orientalis PCC 8801
3 reactions and 1 gene.
The model file names no subsystems; reactions are grouped by the subsystem or pathway that their identifiers have in BiGG, VMH, KEGG or MetaCyc, so a group may be only a fragment of its pathway.

reaction | equation | compartment | EC | gene rule | PMID
salicylate,NADH:oxygen oxidoreductase (1-hydroxylating,decarboxylating) | NADH + O2 + 2 H+ + 3-Methylsalicylate → H2O + NAD + CO2 + 3-Methylcatechol | cytosol | 1.14.13.1 | PCC8801_RS19370 | -
salicylate,NADH:oxygen oxidoreductase (1-hydroxylating,decarboxylating) | NADH + O2 + 2 H+ + m-Cresotic acid → H2O + NAD + CO2 + 4-Methylcatechol | cytosol | 1.14.13.1 | PCC8801_RS19370 | -
salicylate,NADH:oxygen oxidoreductase (1-hydroxylating,decarboxylating) | NADH + O2 + 2 H+ + 4-Hydroxymethylsalicylate → H2O + NAD + CO2 + 4-Hydroxymethylcatechol | cytosol | 1.14.13.1 | PCC8801_RS19370 | -